Organism: Arabidopsis thaliana
Source: MapMan bin assignment (Mercator4 X4, Ensembl Plants 39)

Genes assigned to this bin (1):
- NBS1 (nijmegen breakage syndrome 1)

MapMan bin: DNA damage response > DNA repair mechanisms > homologous recombination repair (HR) > DNA resection MRE11-RAD50-NBS1 (MRN) complex > NBS1 component
Identifier: 14.5.6.1.3
Parent bin: DNA damage response > DNA repair mechanisms > homologous recombination repair (HR) > DNA resection MRE11-RAD50-NBS1 (MRN) complex
